Organism: Mus musculus (translated from human by orthology)
Evidence: text mining, prediction, high-throughput screens or automatic expansion of pathway diagrams; not curated as such by hand

Text-mined or predicted regulation:
- Transcription factors without a cited paper, each regulates transcription of [this gene product]: Ctcf, E2f4, Esr1, Ets1, Foxa1, Hnf4a, Stat1, Znf263 [PAZAR, DoRothEA confidence D]; Egr1 [PAZAR, ReMap, DoRothEA confidence B]; Epas1, Kdm5b, Mbd2, Mbd3, Snai2, Tfdp1, Thap1, Zbtb7a [ReMap, DoRothEA confidence D]; Myc [ENCODE-proximal]; Nr2f1 [HOCOMOCO, ReMap, DoRothEA confidence C]

Target: Cpne7
Identifier: Q0VE82
Protein name: Copine-7